Pyrimidine degradation in Proteiniclasticum QWL-01

Genome GCF_029590275.1 (Clostridia); 5 of 7 orthologous groups present.

- PncA, Ureidoacrylate amidohydrolase (COG1335; EC 3.5.1.110): P6M73_RS02100 (WP_277854505.1, 183 aa), P6M73_RS10710 (WP_277853049.1, 230 aa)
- RidA, Enamine deaminase RidA (COG0251; EC 3.5.99.10): P6M73_RS01460 (WP_277854403.1, 123 aa), P6M73_RS10730 (WP_277853053.1, 71 aa), P6M73_RS13115 (WP_277853483.1, 128 aa)
- NfnB, Malonic semialdehyde reductase (COG0778; EC 1.1.1.298): P6M73_RS02720 (WP_277854618.1, 269 aa), P6M73_RS10540 (WP_277853018.1, 252 aa), P6M73_RS11950 (WP_277853278.1, 256 aa)
- RutF, NADH-flavin reductase (COG1853; EC 1.5.1.42): P6M73_RS07805 (WP_277855546.1, 168 aa), P6M73_RS15115 (WP_277853847.1, 225 aa)
- UraA, Xanthine/uracil permease (COG2233): P6M73_RS00040 (WP_277854159.1, 344 aa), P6M73_RS00485 (WP_277854224.1, 465 aa), P6M73_RS16640 (WP_277854127.1, 458 aa)
Not found in this genome: SsuD (COG2141), YdfG (COG4221)
